# Enterobacter asburiae AR0468-yvys

Carbohydrate-active enzymes of this genome, by CAZy family (locus or protein name [GenBank protein]).
Taxonomy ID: 61645
Lineage: cellular organisms; Bacteria; Pseudomonadati; Pseudomonadota; Gammaproteobacteria; Enterobacterales; Enterobacteriaceae; Enterobacter; Enterobacter cloacae complex
Glycoside Hydrolases (GH) in 61 proteins; GlycosylTransferases (GT) in 52 proteins; Carbohydrate Esterases (CE) in 8 proteins; Carbohydrate-Binding Modules (CBM) in 11 proteins

GH1 (5): LCD48_06685 [UOY57572.1]; LCD48_15930 (AscB) [UOY54936.1]; LCD48_17330 [UOY55183.1]; LCD48_19255 (BglA) [UOY55530.1]; LCD48_18520 [UOY55397.1]
GH2 (2): LCD48_16830 (LacZ) [UOY55105.1]; LCD48_05010 [UOY57278.1]
GH3 (3): LCD48_09245 [UOY58049.1]; LCD48_15890 (BglX) [UOY54928.1]; LCD48_08275 (NagZ) [UOY58600.1]
GH4 (3): LCD48_17545 [UOY55225.1]; LCD48_00075 [UOY56379.1]; LCD48_09025 [UOY58011.1]
GH8 (2): LCD48_22580 [UOY56124.1]; LCD48_22535 (BcsZ) [UOY58733.1]
GH13 (4): LCD48_02515 (TreC) [UOY56824.1]; LCD48_00835 [UOY56522.1]; LCD48_14560 (AmyA) [UOY58663.1]; LCD48_11840 [UOY58518.1]
GH18+CBM5+CBM5 (1): LCD48_07050 [UOY57643.1]
GH19+CBM73 (1): LCD48_07060 [UOY57645.1]
GH20 (1): LCD48_02535 [UOY56827.1]
GH23 (5): LCD48_13625 (EmtA) [UOY54509.1]; LCD48_03280 (SltY) [UOY56960.1]; LCD48_19495 (MltC) [UOY58700.1]; LCD48_07055 (IagB) [UOY57644.1]; LCD48_17680 (MltF) [UOY55252.1]
GH23+CBM50+CBM50 (1): LCD48_04275 (MltD) [UOY57140.1]
GH24 (4): LCD48_23355 [UOY56253.1]; LCD48_15115 [UOY54779.1]; LCD48_01565 [UOY56654.1]; LCD48_09955 [UOY58178.1]
GH31 (2): LCD48_00415 (YicI) [UOY56440.1]; LCD48_06710 [UOY57577.1]
GH32 (1): LCD48_11295 [UOY58428.1]
GH36 (1): LCD48_23545 [UOY56289.1]
GH37 (2): LCD48_13605 [UOY54505.1]; LCD48_22465 [UOY56107.1]
GH43 (1): LCD48_03795 [UOY57057.1]
GH73 (2): LCD48_00840 [UOY56523.1]; LCD48_08145 (FlgJ) [UOY57848.1]
GH77 (1): LCD48_22020 (MalQ) [UOY56026.1]
GH102 (1): LCD48_18915 (MltA) [UOY55473.1]
GH103 (1): LCD48_18440 (MltB) [UOY55381.1]
GH105 (1): LCD48_14055 [UOY54591.1]
GH108 (2): LCD48_08555 [UOY57927.1]; LCD48_13420 (VgrG) [UOY54471.1]
GH186 (2): LCD48_07990 (MdoG) [UOY57817.1]; LCD48_11775 [UOY58506.1]
GHnc (5): LCD48_00105 [UOY56385.1]; LCD48_26645 [UOY59240.1]; LCD48_25520 [UOY58843.1]; LCD48_26275 [UOY59169.1]; LCD48_08230 (YceG) [UOY57865.1]
GT2 (15): LCD48_22235 (ArnC) [UOY58729.1]; LCD48_00610 [UOY56478.1]; LCD48_05325 (PgaC) [UOY57338.1]; LCD48_22160 [UOY56052.1]; LCD48_00600 [UOY56476.1]; LCD48_26685 [UOY59270.1]; LCD48_26705 [UOY59272.1]; LCD48_15565 (WcaE) [UOY54866.1]; LCD48_26675 [UOY59277.1]; LCD48_15585 (WcaA) [UOY54870.1]; LCD48_15460 [UOY54845.1]; LCD48_00685 [UOY56493.1]; LCD48_00640 [UOY56484.1]; LCD48_07995 (MdoH) [UOY57818.1]; LCD48_20000 (PgaC) [UOY55659.1]
GT4 (8): LCD48_15445 [UOY54842.1]; LCD48_15540 (WcaI) [UOY54861.1]; LCD48_00620 [UOY56480.1]; LCD48_00680 [UOY56492.1]; LCD48_00615 [UOY56479.1]; LCD48_15510 (WcaL) [UOY54855.1]; LCD48_26680 [UOY59269.1]; LCD48_15450 [UOY54843.1]
GT5 (2): LCD48_22060 (GlgA) [UOY58727.1]; LCD48_25890 (GlgA) [UOY58916.1]
GT9 (4): LCD48_00655 (RfaF) [UOY56487.1]; LCD48_00650 (RfaC) [UOY56486.1]; LCD48_00625 (RfaQ) [UOY56481.1]; LCD48_25155 [UOY58772.1]
GT17 (1): LCD48_13885 [UOY54558.1]
GT19 (1): LCD48_04115 (LpxB) [UOY57117.1]
GT20 (1): LCD48_14195 (OtsA) [UOY54619.1]
GT26 (1): LCD48_22870 (RffM) [UOY56167.1]
GT28 (1): LCD48_03695 (MurG) [UOY57037.1]
GT30 (1): LCD48_00605 (WaaA) [UOY56477.1]
GT35 (3): LCD48_22025 (MalP) [UOY56027.1]; LCD48_22055 (GlgP) [UOY56033.1]; LCD48_25895 (GlgP) [UOY58917.1]
GT51 (4): LCD48_03960 (MrcB) [UOY57086.1]; LCD48_21115 (MtgA) [UOY55861.1]; LCD48_21925 (MrcA) [UOY56007.1]; LCD48_17530 (PbpC) [UOY55222.1]
GT56 (1): LCD48_22880 [UOY56169.1]
GT83 (1): LCD48_22220 (ArnT) [UOY56064.1]
GT85 (1): LCD48_10875 [UOY58352.1]
GT111+GT8 (1): LCD48_26665 [UOY59275.1]
GT119 (2): LCD48_03690 (FtsW) [UOY57036.1]; LCD48_05895 (MrdB) [UOY57436.1]
GT120 (1): LCD48_22875 (WzyE) [UOY56168.1]
GT121 (1): LCD48_00635 [UOY56483.1]
GTnc (1): LCD48_15575 (WcaC) [UOY54868.1]
CE4 (1): LCD48_07675 (PuuE) [UOY58597.1]
CE4+GH153 (2): LCD48_19995 (PgaB) [UOY55658.1]; LCD48_05330 (PgaB) [UOY57339.1]
CE8 (1): LCD48_06400 [UOY57516.1]
CE9 (1): LCD48_06045 (NagA) [UOY57457.1]
CE11 (2): LCD48_19645 (LpxC) [UOY55601.1]; LCD48_03725 (LpxC) [UOY57043.1]
CEnc (1): LCD48_09030 (ChbG) [UOY58012.1]
CBM34+GH13 (1): LCD48_04690 (MalZ) [UOY57216.1]
CBM48+GH13 (3): LCD48_22070 (GlgX) [UOY56035.1]; LCD48_25880 (GlgX) [UOY58914.1]; LCD48_25875 (GlgB) [UOY58913.1]
CBM50 (3): LCD48_13965 (MepM) [UOY54574.1]; LCD48_18675 (NlpD) [UOY55427.1]; LCD48_19185 [UOY55517.1]
CBMnc+GH13 (1): LCD48_22075 (GlgB) [UOY56036.1]